MAPK cascade
Organism: Mus musculus. WikiPathways WP422.
This pathway was inferred from Homo sapiens pathway WP422.gpml (WP422_r137226) with a 97.0% conversion rate.
Classified as: mitogen activated protein kinase signaling pathway

The MAPK cascades are central signaling pathways that regulate a wide variety of stimulated cellular processes, including proliferation, differentiation, apoptosis and stress response. Therefore, dysregulation, or improper functioning of these cascades, is involved in the induction and progression of diseases such as cancer, diabetes, autoimmune diseases, and developmental abnormalities.

Proteins on this pathway have targeted assays available via the CPTAC Assay Portal

How the pathway is wired (the order is not curated; it follows the arrows of the diagram):
1. RTKs (Grb2:Sos2:Sos1 complex) is converted to (Nras, Hras, Rras, Kras)
2. (Nras, Hras, Rras, Kras) leads to (Map3k3, Map3k1, Map3k12, Map3k2) (dashed line)
3. (Nras, Hras, Rras, Kras) leads to (Araf, Braf, Raf1 {P at Thr491})
4. (Map3k3, Map3k1, Map3k12, Map3k2) leads to (Map2k1 {P at Ser222, P at Ser218}, Map2k2 {P at Ser222, P at Ser226})
5. (Map3k3, Map3k1, Map3k12, Map3k2) leads to Gm49320 (Map2k7)
6. (Map3k3, Map3k1, Map3k12, Map3k2) leads to Map2k6
7. (Map2k1 {P at Ser222, P at Ser218}, Map2k2 {P at Ser222, P at Ser226}) leads to (Mapk1 {P at Thr185, P at Tyr187}, Mapk3 {P at Thr202, P at Tyr204})
8. (Mapk1 {P at Thr185, P at Tyr187}, Mapk3 {P at Thr202, P at Tyr204}) leads to (Elk1, Map2, Mbp)
9. (Elk1, Map2, Mbp) leads to Growth and mitogenesis (dashed line)
10. Gm49320 (Map2k7) leads to Map2k4
11. Map2k4 leads to Mapk10
12. Mapk10 leads to Jun
13. Jun leads to [Apoptosis] (dashed line)
14. Map2k6 leads to (Mapk14, Mapk12)
15. (Mapk14, Mapk12) leads to [Apoptosis] (dashed line)
16. (Araf, Braf, Raf1 {P at Thr491}) leads to (Map2k1 {P at Ser222, P at Ser218}, Map2k2 {P at Ser222, P at Ser226})
17. Gq leads to Plcb3
18. Plcb3 leads to (Nras, Hras, Rras, Kras) (dashed line)
19. Gb and Gg leads to (Nras, Hras, Rras, Kras) (dashed line)
20. Gi leads to RapGAPII
21. Rasa3 leads to (Nras, Hras, Rras, Kras)
22. (Map2k4, Map2k3) leads to (Mapk14, Mapk12)
23. Sipa1 leads to Activated Rap1GAP (also taking part, side not shown in the drawing: GTP)
24. Activated Rap1GAP inhibits (Nras, Hras, Rras, Kras)
25. Activated Rap1GAP leads to Sipa1 + GDP

Also drawn, without a connecting line: Lamtor3

Members (33): Mapk14, Jun, Nras, Map2k7, Map3k3, Map3k1, Elk1, Map2, Map2k4, Hras, Map3k12, Mapk10, Mbp, Mapk12, Map2k6, Sipa1, Rasa3, Rras, Kras, Map3k2, Map2k3, Plcb3, Grb2, Sos2, Sos1, Araf, Braf, Raf1, Map2k1, Mapk1, Mapk3, Lamtor3, Map2k2

Compounds: GTP (CAS 2564-35-4), GDP (CAS 146-91-8)

Linked pathways: Apoptosis
Diagram labels: Stress activated pathway; p38 MAPK pathway; RTKs; Scaffold; Nucleus
Notes on components:
- Sipa1: not confirmed SwissProt ID - mu: SPA1 MOUSE
References:
- Orton RJ et al. (2008) Computational modelling reveals feedback redundancy within the epidermal growth factor receptor/extracellular-signal regulated kinase signalling pathway. IET Syst Biol. PMID 18681747
- Plotnikov A et al. (2011) The MAPK cascades: signaling components, nuclear roles and mechanisms of nuclear translocation. Biochim Biophys Acta. PMID 21167873